Aminoacyl-tRNA biosynthesis - Virgibacillus phasianinus
KEGG pathway vil00970
Organism: Virgibacillus phasianinus (Prokaryotes > Bacteria > Bacilli > Virgibacillus)
Derived from the reference map by orthology, which does not show that the pathway is active here.
Class: Genetic Information Processing > Translation

Reactions:
  L-Tyrosine => L-Tyrosyl-tRNA(Tyr). ATP + L-Tyrosine + tRNA(Tyr) <=> AMP + Diphosphate + L-Tyrosyl-tRNA(Tyr) (R02918, EC 6.1.1.1). Catalysed by tyrosyl-tRNA synthetase: CFK37_12685.
  L-Alanine => L-Alanyl-tRNA. ATP + L-Alanine + tRNA(Ala) <=> AMP + Diphosphate + L-Alanyl-tRNA (R03038, EC 6.1.1.7). Catalysed by alanyl-tRNA synthetase: CFK37_13595.
  L-Arginine => L-Arginyl-tRNA(Arg). ATP + L-Arginine + tRNA(Arg) <=> AMP + Diphosphate + L-Arginyl-tRNA(Arg) (R03646, EC 6.1.1.19). Catalysed by arginyl-tRNA synthetase: CFK37_07685.
  L-Asparagine => L-Asparaginyl-tRNA(Asn). ATP + L-Asparagine + tRNA(Asn) <=> AMP + Diphosphate + L-Asparaginyl-tRNA(Asn) (R03648, EC 6.1.1.22). Catalysed by asparaginyl-tRNA synthetase: asnC (CFK37_14960).
  L-Asparaginyl-tRNA(Asn) => L-Aspartyl-tRNA(Asn). L-Asparaginyl-tRNA(Asn) + L-Glutamate + Orthophosphate + ADP <=> L-Aspartyl-tRNA(Asn) + L-Glutamine + ATP + H2O (R04212, EC 6.3.5.6). Catalysed by aspartyl-tRNA(Asn)/glutamyl-tRNA(Gln) amidotransferase subunit A: CFK37_02630; aspartyl-tRNA(Asn)/glutamyl-tRNA(Gln) amidotransferase subunit B: CFK37_02625; aspartyl-tRNA(Asn)/glutamyl-tRNA(Gln) amidotransferase subunit C: CFK37_02635.
  L-Cysteine => L-Cysteinyl-tRNA(Cys). ATP + L-Cysteine + tRNA(Cys) <=> AMP + Diphosphate + L-Cysteinyl-tRNA(Cys) (R03650, EC 6.1.1.16). Catalysed by cysteinyl-tRNA synthetase: cysS (CFK37_05570).
  L-Glutamate => L-Glutamyl-tRNA(Gln). ATP + L-Glutamate + tRNA(Gln) <=> AMP + Diphosphate + L-Glutamyl-tRNA(Gln) (R03651, EC 6.1.1.24). Catalysed by nondiscriminating glutamyl-tRNA synthetase: CFK37_05580.
  Glutaminyl-tRNA => L-Glutamyl-tRNA(Gln). Glutaminyl-tRNA + L-Glutamate + Orthophosphate + ADP <=> L-Glutamyl-tRNA(Gln) + L-Glutamine + ATP + H2O (R03905, EC 6.3.5.7). Catalysed by aspartyl-tRNA(Asn)/glutamyl-tRNA(Gln) amidotransferase subunit A: CFK37_02630; aspartyl-tRNA(Asn)/glutamyl-tRNA(Gln) amidotransferase subunit B: CFK37_02625; aspartyl-tRNA(Asn)/glutamyl-tRNA(Gln) amidotransferase subunit C: CFK37_02635.
  Glycine => Glycyl-tRNA(Gly). ATP + Glycine + tRNA(Gly) <=> AMP + Diphosphate + Glycyl-tRNA(Gly) (R03654, EC 6.1.1.14). Catalysed by glycyl-tRNA synthetase alpha chain: glyQ (CFK37_13890); glycyl-tRNA synthetase beta chain: CFK37_13895.
  L-Histidine => L-Histidyl-tRNA(His). ATP + L-Histidine + tRNA(His) <=> AMP + Diphosphate + L-Histidyl-tRNA(His) (R03655, EC 6.1.1.21). Catalysed by histidyl-tRNA synthetase: CFK37_13535.
  L-Isoleucine => L-Isoleucyl-tRNA(Ile). ATP + L-Isoleucine + tRNA(Ile) <=> AMP + Diphosphate + L-Isoleucyl-tRNA(Ile) (R03656, EC 6.1.1.5). Catalysed by isoleucyl-tRNA synthetase: CFK37_16090.
  L-Leucine => L-Leucyl-tRNA. ATP + L-Leucine + tRNA(Leu) <=> AMP + Diphosphate + L-Leucyl-tRNA (R03657, EC 6.1.1.4). Catalysed by leucyl-tRNA synthetase: CFK37_12495.
  L-Lysine => L-Lysyl-tRNA. ATP + L-Lysine + tRNA(Lys) <=> AMP + Diphosphate + L-Lysyl-tRNA (R03658, EC 6.1.1.6). Catalysed by lysyl-tRNA synthetase, class II: lysS (CFK37_05695).
  L-Methionine => L-Methionyl-tRNA. ATP + L-Methionine + tRNA(Met) <=> AMP + Diphosphate + L-Methionyl-tRNA (R03659, EC 6.1.1.10). Catalysed by methionyl-tRNA synthetase: CFK37_05915.
  L-Methionyl-tRNA + 10-Formyltetrahydrofolate <=> Tetrahydrofolate + N-Formylmethionyl-tRNA (R03940, EC 2.1.2.9). Catalysed by methionyl-tRNA formyltransferase: CFK37_15980.
  L-Phenylalanine => L-Phenylalanyl-tRNA(Phe). ATP + L-Phenylalanine + tRNA(Phe) <=> AMP + Diphosphate + L-Phenylalanyl-tRNA(Phe) (R03660, EC 6.1.1.20). Catalysed by phenylalanyl-tRNA synthetase alpha chain: CFK37_13110; phenylalanyl-tRNA synthetase beta chain: CFK37_13115.
  L-Proline => L-Prolyl-tRNA(Pro). ATP + L-Proline + tRNA(Pro) <=> AMP + Diphosphate + L-Prolyl-tRNA(Pro) (R03661, EC 6.1.1.15). Catalysed by prolyl-tRNA synthetase: CFK37_04015.
  L-Serine => L-Seryl-tRNA(Ser). ATP + L-Serine + tRNA(Ser) <=> AMP + Diphosphate + L-Seryl-tRNA(Ser) (R03662, EC 6.1.1.11). Catalysed by seryl-tRNA synthetase: CFK37_06075.
  L-Threonine => L-Threonyl-tRNA(Thr). ATP + L-Threonine + tRNA(Thr) <=> AMP + Diphosphate + L-Threonyl-tRNA(Thr) (R03663, EC 6.1.1.3). Catalysed by threonyl-tRNA synthetase: CFK37_13035, CFK37_17425.
  L-Tryptophan => L-Tryptophanyl-tRNA(Trp). ATP + L-Tryptophan + tRNA(Trp) <=> AMP + Diphosphate + L-Tryptophanyl-tRNA(Trp) (R03664, EC 6.1.1.2). Catalysed by tryptophanyl-tRNA synthetase: trpS (CFK37_00570).
  L-Valine => L-Valyl-tRNA(Val). ATP + L-Valine + tRNA(Val) <=> AMP + Diphosphate + L-Valyl-tRNA(Val) (R03665, EC 6.1.1.9). Catalysed by valyl-tRNA synthetase: CFK37_13345.
  L-Aspartate => L-Aspartyl-tRNA(Asp). tRNA(Asp) + L-Aspartate + ATP <=> L-Aspartyl-tRNA(Asp) + Diphosphate + AMP (R05577, EC 6.1.1.12). Catalysed by aspartyl-tRNA synthetase: CFK37_13540.
  L-Glutamate => L-Glutamyl-tRNA(Glu). tRNA(Glu) + L-Glutamate + ATP <=> L-Glutamyl-tRNA(Glu) + Diphosphate + AMP (R05578, EC 6.1.1.24). Catalysed by nondiscriminating glutamyl-tRNA synthetase: CFK37_05580.
  L-Serine => L-Seryl-tRNA(Sec). ATP + L-Serine + tRNA(Sec) <=> AMP + Diphosphate + L-Seryl-tRNA(Sec) (R08218, EC 6.1.1.11). Catalysed by seryl-tRNA synthetase: CFK37_06075.

Other genes on the map:
  CFK37_05635: tRNA-Ala [K14218]
  CFK37_05045: tRNA-Ala [K14218]
  CFK37_10070: tRNA-Ala [K14218]
  CFK37_05645: tRNA-Arg [K14219]
  CFK37_06035: tRNA-Arg [K14219]
  CFK37_11655: tRNA-Arg [K14219]
  CFK37_13250: tRNA-Arg [K14219]
  CFK37_03080: tRNA-Arg [K14219]
  CFK37_01885: tRNA-Asn [K14220]
  CFK37_03120: tRNA-Asn [K14220]
  CFK37_05030: tRNA-Asn [K14220]
  CFK37_13975: tRNA-Asn [K14220]
  CFK37_03040: tRNA-Asp [K14221]
  CFK37_03105: tRNA-Asp [K14221]
  CFK37_01860: tRNA-Asp [K14221]
  CFK37_01825: tRNA-Cys [K14222]
  CFK37_05000: tRNA-Gln [K14223]
  CFK37_01835: tRNA-Gln [K14223]
  CFK37_03100: tRNA-Gln [K14223]
  CFK37_19690: tRNA-Gln [K14223]
  CFK37_01875: tRNA-Glu [K14224]
  CFK37_03110: tRNA-Glu [K14224]
  CFK37_05020: tRNA-Glu [K14224]
  CFK37_01830: tRNA-Gly [K14225]
  CFK37_01275: tRNA-Gly [K14225]
  CFK37_03070: tRNA-Gly [K14225]
  CFK37_05655: tRNA-Gly [K14225]
  CFK37_13245: tRNA-Gly [K14225]
  CFK37_01840: tRNA-His [K14226]
  CFK37_13985: tRNA-His [K14226]
  CFK37_05050: tRNA-Ile [K14227]
  CFK37_03065: tRNA-Ile [K14227]
  CFK37_01820: tRNA-Leu [K14228]
  CFK37_03085: tRNA-Leu [K14228]
  CFK37_03090: tRNA-Leu [K14228]
  CFK37_05660: tRNA-Leu [K14228]
  CFK37_05650: tRNA-Leu [K14228]
  CFK37_03095: tRNA-Lys [K14229]
  CFK37_04995: tRNA-Lys [K14229]
  CFK37_05665: tRNA-Lys [K14229]
  CFK37_05780: tRNA-Met [K14230]
  CFK37_13990: tRNA-Met [K14230]
  CFK37_03045: tRNA-Met [K14230]
  CFK37_13980: tRNA-Met [K14230]
  CFK37_01865: tRNA-Met [K14230]
  CFK37_14000: tRNA-Phe [K14231]
  CFK37_01855: tRNA-Phe [K14231]
  CFK37_03075: tRNA-Pro [K14232]
  CFK37_05640: tRNA-Pro [K14232]
  CFK37_13995: tRNA-Ser [K14233]
  CFK37_06055: tRNA-Ser [K14233]
  CFK37_03115: tRNA-Ser [K14233]
  CFK37_01880: tRNA-Ser [K14233]
  CFK37_05010: tRNA-Thr [K14234]
  CFK37_05025: tRNA-Thr [K14234]
  CFK37_05670: tRNA-Thr [K14234]
  CFK37_10050: tRNA-Thr [K14234]
  CFK37_01845: tRNA-Trp [K14235]
  CFK37_01850: tRNA-Tyr [K14236]
  CFK37_05005: tRNA-Tyr [K14236]
  CFK37_00180: tRNA-Val [K14237]
  CFK37_05015: tRNA-Val [K14237]
  CFK37_05675: tRNA-Val [K14237]
  CFK37_01870: tRNA-Val [K14237]
